One subsystem of sjapgem S.japonica carotenoid curated, a genome-scale metabolic model of Saccharina japonica: 4 reactions and 8 genes.

reaction | equation | compartment | EC | gene rule | PMID
(E)-hexadec-2-enoyl-CoA hydratase | H2O + trans-hexadec-2-enoyl-CoA -> (S)-3-hydroxyhexadecanoyl-CoA | cytosol | - | (SJ21390) or (SJ10275) or (SJ07211) or (SJ03913) or (SJ14591) or (SJ00040) or (SJ03584) | -
(S)-3-hydroxypalmitoyl-CoA oxidoreductase | (S)-3-hydroxyhexadecanoyl-CoA + NAD+ <-> NADH + H+ + 3-oxo-palmitoyl-CoA | cytosol | - | (SJ21390) or (SJ03584) or (SJ16470) or (SJ07211) | -
enoyl-CoA hydratase | (2E,11Z)-hexadec-2,11-dienoyl-CoA + H2O -> (11Z)-(S)-3-hydroxyhexadec-11-enoyl-CoA | cytosol | - | (SJ21390) or (SJ10275) or (SJ07211) or (SJ03913) or (SJ14591) or (SJ03584) | -
long-chain-3-hydroxyacyl-CoA dehydrogenase | NAD+ + (11Z)-(S)-3-hydroxyhexadec-11-enoyl-CoA <-> (11Z)-3-oxo-hexadecenoyl-CoA + NADH + H+ | cytosol | - | (SJ21390) or (SJ16470) | -

Genes: SJ21390, SJ03584, SJ16470, SJ07211, SJ10275, SJ03913, SJ14591, SJ00040

Subsystem: Spodoptera littoralis pheromone biosynthesis